Phosphatidylethanolamine biosynthesis in Paracoccus onubensis

Class: Phospholipid metabolism. Proteins placed by automatic annotation (unreviewed entries).

Sub-pathway: phosphatidylethanolamine from CDP-diacylglycerol
Step 2 of 2: phosphatidylserine decarboxylase (EC 4.1.1.65). Genes: psd (D3P04_01450, A0A418T7Y5)
  a 1,2-diacyl-sn-glycero-3-phospho-L-serine + H(+) = a 1,2-diacyl-sn-glycero-3-phosphoethanolamine + CO2 [RHEA:20828]
